Pyruvate metabolism - Bifidobacterium subtile
KEGG pathway bsue00620
Organism: Bifidobacterium subtile (Prokaryotes > Bacteria > Actinomycetota > Bifidobacterium)
Derived from the reference map by orthology, which does not show that the pathway is active here.
Class: Metabolism > Carbohydrate metabolism

[Phosphate acetyltransferase-acetate kinase pathway, acetyl-CoA => acetate (module M00579, complete in this genome)]
(1) Acetyl-CoA <=> Acetyl phosphate. Acetyl-CoA + Orthophosphate <=> CoA + Acetyl phosphate (R00230, EC 2.3.1.8). Catalysed by phosphate acetyltransferase: pta (BS3272_06395).
(2) Acetyl phosphate <=> Acetate. ATP + Acetate <=> ADP + Acetyl phosphate (R00315, EC 2.7.2.1). Catalysed by acetate kinase: BS3272_06400.

[Further reactions]
  Enzyme N6-(dihydrolipoyl)lysine <=> Enzyme N6-(lipoyl)lysine. Enzyme N6-(dihydrolipoyl)lysine + NAD+ <=> Enzyme N6-(lipoyl)lysine + NADH + H+ (R07618, EC 1.8.1.4). Catalysed by dihydrolipoyl dehydrogenase: BS3272_05900.
  Phosphoenolpyruvate => Oxaloacetate. Orthophosphate + Oxaloacetate <=> H2O + Phosphoenolpyruvate + CO2 (R00345, EC 4.1.1.31). Catalysed by phosphoenolpyruvate carboxylase: BS3272_11175.
  Phosphoenolpyruvate => Pyruvate. ATP + Pyruvate <=> ADP + Phosphoenolpyruvate (R00200, EC 2.7.1.40). Catalysed by pyruvate kinase: pyk (BS3272_06510).
  Pyruvate => Acetyl phosphate. Pyruvate + Orthophosphate + Oxygen <=> Acetyl phosphate + Hydrogen peroxide + CO2 (R00207, EC 1.2.3.3). Catalysed by pyruvate oxidase: spxB (BS3272_01420).
  Acetyl phosphate => Acetate. Acetyl phosphate + H2O <=> Acetate + Orthophosphate (R00317, EC 3.6.1.7). Catalysed by acylphosphatase: BS3272_00395.
  Acetyl-CoA + Formate <=> Pyruvate. Acetyl-CoA + Formate <=> CoA + Pyruvate (R00212, EC 2.3.1.54). Catalysed by formate C-acetyltransferase: pflB (BS3272_07390).
  Acetyl-CoA => Acetoacetyl-CoA. 2 Acetyl-CoA <=> CoA + Acetoacetyl-CoA (R00238, EC 2.3.1.9). Catalysed by acetyl-CoA C-acetyltransferase: BS3272_07705.
  Acetyl-CoA => Malonyl-CoA. ATP + Acetyl-CoA + HCO3- <=> ADP + Orthophosphate + Malonyl-CoA (R00742, EC 6.4.1.2). Catalysed by acetyl-CoA/propionyl-CoA/long-chain acyl-CoA carboxylase, biotin carboxylase, biotin carboxyl carrier protein: BS3272_02470, BS3272_09220.
  Acetyl-CoA => alpha-Isopropylmalate. alpha-Isopropylmalate + CoA <=> Acetyl-CoA + 3-Methyl-2-oxobutanoic acid + H2O (R01213, EC 2.3.3.13). Catalysed by 2-isopropylmalate synthase: leuA (BS3272_08965).
  Phosphoenolpyruvate => Pyruvate. Nucleoside triphosphate + Pyruvate <=> NDP + Phosphoenolpyruvate (R02320, EC 2.7.1.40). Catalysed by pyruvate kinase: pyk.
  (S)-Lactate <=> Pyruvate. (S)-Lactate + NAD+ <=> Pyruvate + NADH + H+ (R00703, EC 1.1.1.27). Catalysed by L-lactate dehydrogenase: BS3272_03275, BS3272_10665.
  Ethanol <=> Acetaldehyde. Ethanol + NADP+ <=> Acetaldehyde + NADPH + H+ (R00746, EC 1.1.1.2). Catalysed by alcohol dehydrogenase (NADP+): BS3272_04535.
  Acetaldehyde <=> Acetyl-CoA. Acetaldehyde + CoA + NAD+ <=> Acetyl-CoA + NADH + H+ (R00228, EC 1.2.1.10). Catalysed by acetaldehyde dehydrogenase / alcohol dehydrogenase: adhE (BS3272_01195).
  Ethanol <=> Acetaldehyde. Ethanol + NAD+ <=> Acetaldehyde + NADH + H+ (R00754, EC 1.1.1.1). Catalysed by acetaldehyde dehydrogenase / alcohol dehydrogenase: adhE.
  (R)-S-Lactoylglutathione <=> Methylglyoxal. (R)-S-Lactoylglutathione <=> Glutathione + Methylglyoxal (R02530, EC 4.4.1.5). Catalysed by lactoylglutathione lyase: BS3272_01005, BS3272_08270.

[Modules complete in this genome]
  Phosphate acetyltransferase-acetate kinase pathway, acetyl-CoA => acetate (M00579)
